Organism: Brenneria alni. Proteins placed by automatic annotation (unreviewed entries).

Member: acyl phosphate:glycerol-3-phosphate acyltransferase (EC 2.3.1.275). Genes: plsY (BIY29_09095, A0A421DPA0)
  an acyl phosphate + sn-glycerol 3-phosphate = a 1-acyl-sn-glycero-3-phosphate + phosphate [RHEA:34075]
Member: phosphate acyltransferase (EC 2.3.1.274). Genes: plsX (BIY29_04125, A0A421DS60)
  a fatty acyl-[ACP] + phosphate = an acyl phosphate + holo-[ACP] [RHEA:42292]

Pathway: phospholipid metabolism (lipid metabolism) in Brenneria alni.
